Protein families (COGs) of one pathway or functional system:

- NuoB (COG0377): NADH:ubiquinone oxidoreductase 20 kD subunit (chain B) or related Fe-S oxidoreductase; EC 7.1.1.2. Reaction: a ubiquinone + NADH + 5 H(+)(in) = a ubiquinol + NAD(+) + 4 H(+)(out). Category: Energy production and conversion. Found in 1386 of 2296 genomes (most in Alphaproteobacteria 281, Gammaproteobacteria 194, Betaproteobacteria 151, Actinomycetota 145). PMID:25941396. PDB 2FUG
- NuoD (COG0649): NADH:ubiquinone oxidoreductase 49 kD subunit (chain D); EC 7.1.1.2. Reaction: a ubiquinone + NADH + 5 H(+)(in) = a ubiquinol + NAD(+) + 4 H(+)(out). Category: Energy production and conversion. Found in 1434 of 2296 genomes (most in Alphaproteobacteria 279, Gammaproteobacteria 204, Actinomycetota 159, Betaproteobacteria 159). PDB 2FUG
- NuoK (COG0713): NADH:ubiquinone oxidoreductase subunit 11 or 4L (chain K); EC 7.1.1.2. Reaction: a ubiquinone + NADH + 5 H(+)(in) = a ubiquinol + NAD(+) + 4 H(+)(out). Category: Energy production and conversion. Found in 1390 of 2296 genomes (most in Alphaproteobacteria 280, Gammaproteobacteria 198, Actinomycetota 162, Betaproteobacteria 156). PDB 4HE8
- NuoA (COG0838): NADH:ubiquinone oxidoreductase subunit 3 (chain A); EC 7.1.1.2. Reaction: a ubiquinone + NADH + 5 H(+)(in) = a ubiquinol + NAD(+) + 4 H(+)(out). Category: Energy production and conversion. Found in 1415 of 2296 genomes (most in Alphaproteobacteria 284, Gammaproteobacteria 205, Actinomycetota 162, Betaproteobacteria 159). PDB 3RKO
- NuoJ (COG0839): NADH:ubiquinone oxidoreductase subunit 6 (chain J); EC 7.1.1.2. Reaction: a ubiquinone + NADH + 5 H(+)(in) = a ubiquinol + NAD(+) + 4 H(+)(out). Category: Energy production and conversion. Found in 1406 of 2296 genomes (most in Alphaproteobacteria 283, Gammaproteobacteria 209, Actinomycetota 161, Betaproteobacteria 158). PDB 4HE8
- NuoC (COG0852): NADH:ubiquinone oxidoreductase 27 kD subunit (chain C); EC 7.1.1.2. Reaction: a ubiquinone + NADH + 5 H(+)(in) = a ubiquinol + NAD(+) + 4 H(+)(out). Category: Energy production and conversion. Found in 1472 of 2296 genomes (most in Alphaproteobacteria 276, Gammaproteobacteria 208, Actinomycetota 165, Betaproteobacteria 159)
- NuoH (COG1005): NADH:ubiquinone oxidoreductase subunit 1 (chain H); EC 7.1.1.2. Reaction: a ubiquinone + NADH + 5 H(+)(in) = a ubiquinol + NAD(+) + 4 H(+)(out). Category: Energy production and conversion. Found in 1423 of 2296 genomes (most in Alphaproteobacteria 282, Gammaproteobacteria 205, Actinomycetota 159, Betaproteobacteria 158). PDB 6HUM
- NuoN (COG1007): NADH:ubiquinone oxidoreductase subunit 2 (chain N); EC 7.1.1.2. Reaction: a ubiquinone + NADH + 5 H(+)(in) = a ubiquinol + NAD(+) + 4 H(+)(out). Category: Energy production and conversion. Found in 1421 of 2296 genomes (most in Alphaproteobacteria 285, Gammaproteobacteria 207, Actinomycetota 163, Betaproteobacteria 159). PDB 4HE8
- NuoM (COG1008): NADH:ubiquinone oxidoreductase subunit 4 (chain M); EC 7.1.1.2. Reaction: a ubiquinone + NADH + 5 H(+)(in) = a ubiquinol + NAD(+) + 4 H(+)(out). Category: Energy production and conversion. Found in 1408 of 2296 genomes (most in Alphaproteobacteria 282, Gammaproteobacteria 212, Actinomycetota 163, Betaproteobacteria 157). PDB 6HUM
- NuoL (COG1009): Membrane H+-translocase/NADH:ubiquinone oxidoreductase subunit 5 (chain L)/Multisubunit Na+/H+ antiporter, MnhA subunit; EC 7.1.1.2. Reaction: a ubiquinone + NADH + 5 H(+)(in) = a ubiquinol + NAD(+) + 4 H(+)(out). Category: Energy production and conversion. Found in 1704 of 2296 genomes (most in Alphaproteobacteria 285, Gammaproteobacteria 271, Actinomycetota 227, Betaproteobacteria 158). PMID:25448817;34287032. PDB 3RKO_L
- NuoG (COG1034): NADH dehydrogenase/NADH:ubiquinone oxidoreductase 75 kD subunit (chain G); EC 7.1.1.2. Reaction: a ubiquinone + NADH + 5 H(+)(in) = a ubiquinol + NAD(+) + 4 H(+)(out). Category: Energy production and conversion. Found in 1216 of 2296 genomes (most in Alphaproteobacteria 282, Gammaproteobacteria 220, Betaproteobacteria 159, Actinomycetota 150). PDB 1C4A
- NuoI (COG1143): Formate hydrogenlyase subunit 6/NADH:ubiquinone oxidoreductase 23 kD subunit (chain I); EC 7.1.1.2. Reaction: a ubiquinone + NADH + 5 H(+)(in) = a ubiquinol + NAD(+) + 4 H(+)(out). Category: Energy production and conversion. Found in 1836 of 2296 genomes (most in Alphaproteobacteria 284, Gammaproteobacteria 279, Actinomycetota 175, Betaproteobacteria 161)
- NuoF (COG1894): NADH:ubiquinone oxidoreductase, NADH-binding 51 kD subunit (chain F); EC 7.1.1.2. Reaction: a ubiquinone + NADH + 5 H(+)(in) = a ubiquinol + NAD(+) + 4 H(+)(out). Category: Energy production and conversion. Found in 1488 of 2296 genomes (most in Alphaproteobacteria 283, Gammaproteobacteria 237, Actinomycetota 179, Betaproteobacteria 163). PDB 2FUG
- NuoE (COG1905): NADH:ubiquinone oxidoreductase 24 kD subunit (chain E); EC 7.1.1.2. Reaction: a ubiquinone + NADH + 5 H(+)(in) = a ubiquinol + NAD(+) + 4 H(+)(out). Category: Energy production and conversion. Found in 1437 of 2296 genomes (most in Alphaproteobacteria 281, Gammaproteobacteria 238, Actinomycetota 160, Betaproteobacteria 160). PDB 5XF9
- NDUFA12 (COG3761): NADH:ubiquinone oxidoreductase NDUFA12 subunit (Leigh syndrome). Category: Energy production and conversion. Found in 279 of 2296 genomes (most in Alphaproteobacteria 278, Bdellovibrionota 1)

These groups make up the pathway or system: NADH dehydrogenase.
